IMP biosynthesis via de novo pathway in Pseudoduganella rivuli

Class: Purine metabolism. Proteins placed by automatic annotation (unreviewed entries).

Sub-pathway: IMP from 5-formamido-1-(5-phospho-D-ribosyl)imidazole-4-carboxamide
Step 1 of 1: IMP cyclohydrolase (EC 3.5.4.10); phosphoribosylaminoimidazolecarboxamide formyltransferase (EC 2.1.2.3). Genes: purH (GJ700_15940, A0A7X2LUM1)
  IMP + H2O = 5-formamido-1-(5-phospho-D-ribosyl)imidazole-4-carboxamide [RHEA:18445]
  (6R)-10-formyltetrahydrofolate + 5-amino-1-(5-phospho-beta-D-ribosyl)imidazole-4-carboxamide = 5-formamido-1-(5-phospho-D-ribosyl)imidazole-4-carboxamide + (6S)-5,6,7,8-tetrahydrofolate [RHEA:22192]

Sub-pathway: N(1)-(5-phospho-D-ribosyl)glycinamide from 5-phospho-alpha-D-ribose 1-diphosphate
Step 1 of 2: amidophosphoribosyltransferase (EC 2.4.2.14). Genes: purF (GJ700_19325, A0A7X2IQU0), purF (GJ700_25125, A0A7X2LV15)
  5-phospho-beta-D-ribosylamine + L-glutamate + diphosphate = 5-phospho-alpha-D-ribose 1-diphosphate + L-glutamine + H2O [RHEA:14905]
Step 2 of 2: phosphoribosylamine--glycine ligase (EC 6.3.4.13). Genes: purD (GJ700_05365, A0A7X2LSP9)
  5-phospho-beta-D-ribosylamine + glycine + ATP = N(1)-(5-phospho-beta-D-ribosyl)glycinamide + ADP + phosphate + H(+) [RHEA:17453]

Sub-pathway: N(2)-formyl-N(1)-(5-phospho-D-ribosyl)glycinamide from N(1)-(5-phospho-D-ribosyl)glycinamide (10-formyl THF route)
Step 1 of 1: phosphoribosylglycinamide formyltransferase 1 (EC 2.1.2.2). Genes: purN (GJ700_06225, A0A7X2IK66)
  N(1)-(5-phospho-beta-D-ribosyl)glycinamide + (6R)-10-formyltetrahydrofolate = N(2)-formyl-N(1)-(5-phospho-beta-D-ribosyl)glycinamide + (6S)-5,6,7,8-tetrahydrofolate + H(+) [RHEA:15053]

Sub-pathway: 5-amino-1-(5-phospho-D-ribosyl)imidazole from N(2)-formyl-N(1)-(5-phospho-D-ribosyl)glycinamide
Step 1 of 2: phosphoribosylformylglycinamidine synthase (EC 6.3.5.3). Genes: purL (GJ700_26150, A0A7X2ITH2)
  N(2)-formyl-N(1)-(5-phospho-beta-D-ribosyl)glycinamide + L-glutamine + ATP + H2O = 2-formamido-N(1)-(5-O-phospho-beta-D-ribosyl)acetamidine + L-glutamate + ADP + phosphate + H(+) [RHEA:17129]
Step 2 of 2: phosphoribosylformylglycinamidine cyclo-ligase (EC 6.3.3.1). Genes: purM (GJ700_17240, A0A7X2IP58)
  2-formamido-N(1)-(5-O-phospho-beta-D-ribosyl)acetamidine + ATP = 5-amino-1-(5-phospho-beta-D-ribosyl)imidazole + ADP + phosphate + H(+) [RHEA:23032]

Sub-pathway: 5-amino-1-(5-phospho-D-ribosyl)imidazole-4-carboxylate from 5-amino-1-(5-phospho-D-ribosyl)imidazole (N5-CAIR route)
Step 1 of 2: 5-(carboxyamino)imidazole ribonucleotide synthase (EC 6.3.4.18). Genes: purK (GJ700_17085, A0A7X2LTW5)
  5-amino-1-(5-phospho-beta-D-ribosyl)imidazole + hydrogencarbonate + ATP = 5-carboxyamino-1-(5-phospho-D-ribosyl)imidazole + ADP + phosphate + 2 H(+) [RHEA:19317]
Step 2 of 2: 5-(carboxyamino)imidazole ribonucleotide mutase (EC 5.4.99.18). Genes: purE (GJ700_17090, A0A7X2IP35)
  5-carboxyamino-1-(5-phospho-D-ribosyl)imidazole + H(+) = 5-amino-1-(5-phospho-D-ribosyl)imidazole-4-carboxylate [RHEA:13193]

Sub-pathway: 5-amino-1-(5-phospho-D-ribosyl)imidazole-4-carboxamide from 5-amino-1-(5-phospho-D-ribosyl)imidazole-4-carboxylate
Step 1 of 2: phosphoribosylaminoimidazolesuccinocarboxamide synthase (EC 6.3.2.6). Genes: purC (GJ700_17095, A0A7X2IP59)
  5-amino-1-(5-phospho-D-ribosyl)imidazole-4-carboxylate + L-aspartate + ATP = (2S)-2-[5-amino-1-(5-phospho-beta-D-ribosyl)imidazole-4-carboxamido]succinate + ADP + phosphate + 2 H(+) [RHEA:22628]
Step 2 of 2: adenylosuccinate lyase (EC 4.3.2.2). Genes: purB (GJ700_27180, A0A7X2LWQ5)
  (2S)-2-[5-amino-1-(5-phospho-beta-D-ribosyl)imidazole-4-carboxamido]succinate = 5-amino-1-(5-phospho-beta-D-ribosyl)imidazole-4-carboxamide + fumarate [RHEA:23920]
  N(6)-(1,2-dicarboxyethyl)-AMP = fumarate + AMP [RHEA:16853]

Sub-pathway: formate from 10-formyl-5,6,7,8-tetrahydrofolate
Step 1 of 1: formyltetrahydrofolate deformylase (EC 3.5.1.10). Genes: purU (GJ700_10740, A0A7X2ILS6)
  (6R)-10-formyltetrahydrofolate + H2O = (6S)-5,6,7,8-tetrahydrofolate + formate + H(+) [RHEA:19833]
